Primary root development

Organism: Oryza nivara
Source: Plant Reactome R-ONI-9030654; GO: primary root development (GO:0080022)

Inferred computationally, by protein orthology, from the curated rice pathway; names of forms and residue numbers follow that pathway's proteins.

Part of: Root structure development

Steps (the source gives no order):

1. Expression of ASL1
Outputs: ONIVA03G15420
Location: plastid

2. Expression of CINV1
Outputs: ONIVA02G22220
Location: cytosol

3. Expression of DGL1
Outputs: ONIVA06G06330
Location: nucleoplasm

4. Expression of EL5
Outputs: ONIVA11G20080
Location: plasma membrane

5. Expression of ERF2
Outputs: ONIVA06G06080
Location: nucleoplasm

6. Expression of GATB
Outputs: GATB
Location: mitochondrial matrix

7. Expression of GLU3
Outputs: ONIVA04G15730
Location: plasma membrane

8. Expression of GNA1
Outputs: ONIVA08G17490
Location: cytosol

9. Expression of MOGS
Outputs: ONIVA01G47220
Location: endoplasmic reticulum membrane

10. Expression of SHB
Outputs: ONIVA05G15390
Location: nucleoplasm

11. Expression of SPR1
Outputs: ONIVA01G45580
Location: mitochondrion

12. Expression of TOP1
Outputs: ONIVA08G03170
Location: nucleoplasm

13. Expression of ORC3
Outputs: ONIVA10G08870
Location: nucleoplasm

14. Proteosomal degradation of IAA13
Inputs: ONIVA03G34990
Location: nucleoplasm

15. Expression of LBD1-8
Outputs: ONIVA01G40640
Location: nucleoplasm

Participating genes (15): GATB, ONIVA01G40640, ONIVA01G45580, ONIVA01G47220, ONIVA02G22220, ONIVA03G15420, ONIVA03G34990, ONIVA04G15730, ONIVA05G15390, ONIVA06G06080, ONIVA06G06330, ONIVA08G03170, ONIVA08G17490, ONIVA10G08870, ONIVA11G20080